RNA processing > pre-RNA splicing > U2-type-intron-specific major spliceosome > U2 small nuclear ribonucleoprotein particle (snRNP) > pre-mRNA splicing factor (SPF30)
Zea mays, MapMan bin assignment (MapMan store resource 537)

Identifier: 16.1.1.2.5
Parent bin: RNA processing > pre-RNA splicing > U2-type-intron-specific major spliceosome > U2 small nuclear ribonucleoprotein particle (snRNP)

Genes assigned to this bin (1):
- LOC103653151 (uncharacterized LOC103653151)
